Lipoprotein biosynthesis (N-acyl transfer) in Rubellimicrobium roseum

Class: Protein modification. Proteins placed by automatic annotation (unreviewed entries).

Member: apolipoprotein N-acyltransferase (EC 2.3.1.269). Genes: lnt (FHG71_13625, A0A5C4NAL8)
  N-terminal S-1,2-diacyl-sn-glyceryl-L-cysteinyl-[lipoprotein] + a glycerophospholipid = N-acyl-S-1,2-diacyl-sn-glyceryl-L-cysteinyl-[lipoprotein] + a 2-acyl-sn-glycero-3-phospholipid + H(+) [RHEA:48228]
